Organism: Cardamine hirsuta
Source: MapMan bin assignment (PLAZA 5.0)

S-adenosyl methionine decarboxylase (4):
CARHR076450, CARHR146500, CARHR194080, CARHR197350

Synthase (2):
CARHR024220, CARHR063450

Spermine synthase (1):
CARHR266150

Thermospermine synthase (1):
CARHR193370

MapMan bin: Polyamine metabolism > spermidine biosynthesis
Identifier: 8.2
Parent bin: Polyamine metabolism
Child terms with annotated genes: Polyamine metabolism > spermidine biosynthesis > S-adenosyl methionine decarboxylase (4); Polyamine metabolism > spermidine biosynthesis > spermidine synthase (2); Polyamine metabolism > spermidine biosynthesis > spermine synthase (1); Polyamine metabolism > spermidine biosynthesis > thermospermine synthase (1)
